Ligases: forming carbon-nitrogen bonds (EC 6.3) in the metabolic network rhea_LACPL of Lactiplantibacillus plantarum (strain ATCC BAA-793 / NCIMB 8826 / WCFS1) (Lactobacillus plantarum)

- glutamate--cysteine ligase: ADP + gamma-L-glutamyl-L-cysteine + H(+) + phosphate <=> ATP + L-cysteine + L-glutamate [generic compartment 1]. Genes: gshAB. EC 6.3.2.2
- glutathione synthase: ADP + H(+) + glutathione + phosphate <=> gamma-L-glutamyl-L-cysteine + ATP + glycine [generic compartment 1]. Genes: gshAB. EC 6.3.2.3
- UDP-N-acetylmuramate--L-alanine ligase: L-alanine + UDP-N-acetyl-alpha-D-muramate + ATP <=> ADP + H(+) + UDP-N-acetyl-alpha-D-muramoyl-L-alanine + phosphate [generic compartment 1]. Genes: lp_1462. EC 6.3.2.8
- asparaginyl-tRNA synthase (glutamine-hydrolyzing): L-aspartyl-tRNA(Asn) + ATP + L-glutamine + H2O <=> ADP + L-glutamate + L-Asparaginyl-tRNA(Asn) + phosphate [generic compartment 1]. Genes: gatB or gatC. EC 6.3.5.6
- phosphoribosylformylglycinamidine synthase: N(2)-formyl-N(1)-(5-phospho-beta-D-ribosyl)glycinamide + ATP + L-glutamine + H2O <=> ADP + 2-formamido-N(1)-(5-O-phospho-beta-D-ribosyl)acetamidine + H(+) + L-glutamate + phosphate [generic compartment 1]. Genes: lp_2725 or lp_2724. EC 6.3.5.3
- glutaminyl-tRNA synthase (glutamine-hydrolyzing): L-glutamyl-tRNA(Gln) + ATP + L-glutamine + H2O <=> ADP + L-glutamate + L-Glutaminyl-tRNA(Gln) + phosphate [generic compartment 1]. Genes: gatA or gatB or gatC. EC 6.3.5.7
- tRNA(Ile)-lysidine synthetase: cytidine(34) in tRNA(Ile2) + L-lysine + ATP <=> lysidine(34) in tRNA(Ile2) + diphosphate + AMP [generic compartment 1]. Genes: lp_0545. EC 6.3.4.19
- tRNAmet cytidine acetate ligase: cytidine(34) in elongator tRNA(Met) + ATP + acetate <=> N(4)-acetylcytidine(34) in elongator tRNA(Met) + diphosphate + AMP [generic compartment 1]. Genes: lp_1534. EC 6.3.1.22
- GMP synthase (glutamine-hydrolyzing): GMP + diphosphate + AMP + 2 H(+) + L-glutamate <=> XMP + ATP + L-glutamine + H2O [generic compartment 1]. Genes: guaA. EC 6.3.5.2
- NAD(+) synthase: deamido-NAD(+) + ATP + NH4(+) <=> diphosphate + NAD(+) + AMP + H(+) [generic compartment 1]. Genes: lp_0566. EC 6.3.1.5
- phosphoribosylamine--glycine ligase: N(1)-(5-phospho-beta-D-ribosyl)glycinamide + ADP + H(+) + phosphate <=> 5-phospho-beta-D-ribosylamine + ATP + glycine [generic compartment 1]. Genes: lp_2719. EC 6.3.4.13
- CTP synthase (glutamine hydrolyzing): UTP + ATP + NH4(+) <=> CTP + ADP + 2 H(+) + phosphate [generic compartment 1]. Genes: lp_0481. EC 6.3.4.2
- D-alanine--D-alanine ligase: 2 D-alanine + ATP <=> ADP + D-alanyl-D-alanine + H(+) + phosphate [generic compartment 1]. Genes: ddl. EC 6.3.2.4
- CTP synthase (glutamine hydrolyzing): UTP + ATP + L-glutamine + H2O <=> CTP + ADP + 2 H(+) + L-glutamate + phosphate [generic compartment 1]. Genes: lp_0481. EC 6.3.4.2
- formate--tetrahydrofolate ligase: (6S)-5,6,7,8-tetrahydrofolate + ATP + formate <=> ADP + (6R)-10-formyltetrahydrofolate + phosphate [generic compartment 1]. Genes: fhs. EC 6.3.4.3
- UDP-N-acetylmuramoyl-L-alanyl-D-glutamate--2,6-diaminopimelate ligase: ADP + UDP-N-acetyl-alpha-D-muramoyl-L-alanyl-gamma-D-glutamyl-meso-2,6-diaminopimelate + H(+) + phosphate <=> ATP + UDP-N-acetyl-alpha-D-muramoyl-L-alanyl-D-glutamate + meso-2,6-diaminopimelate [generic compartment 1]. Genes: lp_0977. EC 6.3.2.13
- argininosuccinate synthase: diphosphate + AMP + Argininosuccinic acid <=> L-aspartate + ATP + L-citrulline [generic compartment 1]. Genes: argG. EC 6.3.4.5
- UDP-N-acetylmuramoyl-L-alanine--D-glutamate ligase: ADP + UDP-N-acetyl-alpha-D-muramoyl-L-alanyl-D-glutamate + H(+) + phosphate <=> ATP + D-glutamate + UDP-N-acetyl-alpha-D-muramoyl-L-alanine [generic compartment 1]. Genes: lp_2197. EC 6.3.2.9
- phosphoribosylaminoimidazolesuccinocarboxamide synthase: (2S)-2-[5-amino-1-(5-phospho-beta-D-ribosyl)imidazole-4-carboxamido]succinate + ADP + 2 H(+) + phosphate <=> L-aspartate + ATP + 5-amino-1-(5-phospho-D-ribosyl)imidazole-4-carboxylate [generic compartment 1]. Genes: lp_2727. EC 6.3.2.6
- adenylosuccinate synthase: IMP + GTP + L-aspartate + 2 H(+) <=> GDP + N6-(1,2-Dicarboxyethyl)-AMP + phosphate [generic compartment 1]. Genes: lp_3270. EC 6.3.4.4
- aspartate--ammonia ligase: L-asparagine + diphosphate + AMP + H(+) <=> L-aspartate + ATP + NH4(+) [generic compartment 1]. Genes: asnA. EC 6.3.1.1
- carbamoyl-phosphate synthase (glutamine-hydrolyzing): hydrogencarbonate + 2 ATP + L-glutamine + H2O <=> 2 ADP + carbamoyl phosphate + 2 H(+) + L-glutamate + phosphate [generic compartment 1]. Genes: lp_2701 or lp_2700 or carA or carB1. EC 6.3.5.5, 6.3.4.16
- carbamoyl-phosphate synthase (ammonia): hydrogencarbonate + 2 ATP + NH4(+) <=> 2 ADP + carbamoyl phosphate + 2 H(+) + phosphate [generic compartment 1]. Genes: lp_2700 or carB1. EC 6.3.4.16, 6.3.5.5
